Pentose phosphate pathway in Clostridium muellerianum

Class: Carbohydrate degradation. Proteins placed by automatic annotation (unreviewed entries).

Sub-pathway: D-glyceraldehyde 3-phosphate and beta-D-fructose 6-phosphate from D-ribose 5-phosphate and D-xylulose 5-phosphate (non-oxidative stage)
Step 2 of 3: transaldolase (EC 2.2.1.2). Genes: fsa (HBE96_02755, A0A7Y0EFR1)
  D-sedoheptulose 7-phosphate + D-glyceraldehyde 3-phosphate = D-erythrose 4-phosphate + beta-D-fructose 6-phosphate [RHEA:17053]
